One subsystem of EMBL GEMs Tetrasphaera elongata Lp2, a genome-scale metabolic model of Tetrasphaera elongata Lp2: 13 reactions and 19 genes.
The model file names no subsystems; reactions are grouped by the subsystem or pathway that their identifiers have in BiGG, VMH, KEGG or MetaCyc, so a group may be only a fragment of its pathway.

reaction | equation | compartment | EC | gene rule | PMID
Aspartate kinase | L-Aspartate + ATP ⇌ 4-Phospho-L-aspartate + ADP | cytosol | 2.7.2.4 | WP_010851386.1 | -
Aspartate-semialdehyde dehydrogenase | L-Aspartate 4-semialdehyde + NADP+ + Phosphate ⇌ 4-Phospho-L-aspartate + H+ + NADPH | cytosol | 1.2.1.11 | WP_010850701.1 or WP_010851385.1 | -
L-allo-threonine dehydrogenase | L-Allo-threonine + NADP+ ⇌ L-2-Amino-3-oxobutanoate + H+ + NADPH | cytosol | 1.1.1.381 | WP_084310918.1 | -
Homoserine dehydrogenase (NADPH) | L-Homoserine + NADP+ ⇌ L-Aspartate 4-semialdehyde + H+ + NADPH | cytosol | 1.1.1.3 | WP_010851630.1 | -
Dihydrodipicolinate synthase | L-Aspartate 4-semialdehyde + Pyruvate → 2,3-Dihydrodipicolinate + H+ + 2 H2O | cytosol | - | WP_010849244.1 or WP_010850624.1 | -
Dihydrodipicolinate reductase (NADPH) | 2,3-Dihydrodipicolinate + H+ + NADPH → NADP+ + 2,3,4,5-Tetrahydrodipicolinate | cytosol | 1.3.1.26 | WP_010850761.1 | -
Tetrahydrodipicolinate succinylase | H2O + Succinyl-CoA + 2,3,4,5-Tetrahydrodipicolinate → CoA + N-Succinyl-2-L-amino-6-oxoheptanedioate | cytosol | 2.3.1.117 | WP_010849254.1 or WP_010850616.1 | -
Succinyldiaminopimelate transaminase | 2-Oxoglutarate + N-Succinyl-LL-2,6-diaminoheptanedioate ⇌ L-Glutamate + N-Succinyl-2-L-amino-6-oxoheptanedioate | cytosol | 2.6.1.17 | WP_010849258.1 or WP_010852020.1 | -
Homoserine kinase | ATP + L-Homoserine → ADP + H+ + O-Phospho-L-homoserine | cytosol | 2.7.1.39 | WP_010851628.1 | -
Threonine synthase | H2O + O-Phospho-L-homoserine → Phosphate + L-Threonine | cytosol | 4.2.3.1 | WP_010851629.1 | -
Succinyl-diaminopimelate desuccinylase | H2O + N-Succinyl-LL-2,6-diaminoheptanedioate → LL-2,6-Diaminoheptanedioate + Succinate | cytosol | 3.5.1.18 | WP_010849253.1 or WP_010849867.1 or WP_010850237.1 | -
Diaminopimelate epimerase | LL-2,6-Diaminoheptanedioate ⇌ Meso-2,6-Diaminoheptanedioate | cytosol | 5.1.1.7 | WP_010850654.1 | -
Diaminopimelate decarboxylase | Meso-2,6-Diaminoheptanedioate + H+ → CO2 + L-Lysine | cytosol | 4.1.1.20 | WP_010851631.1 | -

Genes: WP_010850701.1, WP_010851385.1, WP_010851386.1, WP_084310918.1, WP_010851631.1, WP_010850654.1, WP_010850761.1, WP_010849244.1, WP_010850624.1, WP_010851630.1, WP_010851628.1, WP_010849253.1, WP_010849867.1, WP_010850237.1, WP_010849258.1, WP_010852020.1, WP_010849254.1, WP_010850616.1, WP_010851629.1

Subsystem: Threonine and Lysine Metabolism